Pathway: Cysteine and methionine metabolism - Xanthomonas hyacinthi
KEGG pathway xhy00270
Organism: Xanthomonas hyacinthi (Prokaryotes > Bacteria > other Gammaproteobacteria > Xanthomonas)
Genes are placed on KEGG's reference pathway by orthology. The organism may not use every step.
Only part of this genome's gene assignments is listed here.
Class: Metabolism > Amino acid metabolism

Cysteine and methionine are sulfur-containing amino acids. Cysteine is synthesized from serine through different pathways in different organism groups. In bacteria and plants, cysteine is converted from serine (via acetylserine) by transfer of hydrogen sulfide. In animals, methionine-derived homocysteine is used as sulfur source and its condensation product with serine (cystathionine) is converted to cysteine. Cysteine is metabolized to pyruvate in multiple routes. Methionine is an essential amino acid, which animals cannot synthesize. In bacteria and plants, methionine is synthesized from aspartate. S-Adenosylmethionine (SAM), synthesized from methionine and ATP, is a methyl group donor in many important transfer reactions including DNA methylation for regulation of gene expression. SAM may also be used to regenerate methionine in the methionine salvage pathway.

Methionine biosynthesis, aspartate => homoserine => methionine (module M00017, partly present)
1. L-Aspartate => 4-Phospho-L-aspartate. ATP + L-Aspartate <=> ADP + 4-Phospho-L-aspartate (R00480, EC 2.7.2.4). Catalysed by bifunctional aspartokinase / homoserine dehydrogenase 1: thrA (FZ025_00340); bifunctional diaminopimelate decarboxylase / aspartate kinase: FZ025_02790.
2. 4-Phospho-L-aspartate => L-Aspartate 4-semialdehyde. Reaction R02291.
3. L-Aspartate 4-semialdehyde <=> L-Homoserine. L-Homoserine + NAD+ <=> L-Aspartate 4-semialdehyde + NADH + H+ (R01773, EC 1.1.1.3). Catalysed by bifunctional aspartokinase / homoserine dehydrogenase 1: thrA. Alternatively: L-Homoserine + NADP+ <=> L-Aspartate 4-semialdehyde + NADPH + H+ (R01775, EC 1.1.1.3). Catalysed by bifunctional aspartokinase / homoserine dehydrogenase 1: thrA.
4. L-Homoserine <=> O-Succinyl-L-homoserine. Succinyl-CoA + L-Homoserine <=> CoA + O-Succinyl-L-homoserine (R01777, EC 2.3.1.46). Catalysed by homoserine O-acetyltransferase/O-succinyltransferase: FZ025_17260.
5. O-Succinyl-L-homoserine => L-Cystathionine. O-Succinyl-L-homoserine + L-Cysteine <=> L-Cystathionine + Succinate (R03260, EC 2.5.1.48). Catalysed by cystathionine gamma-synthase: FZ025_03505.
6. From the product of step 3: L-Homoserine => O-Phospho-L-homoserine. Reaction R01771.
7. O-Phospho-L-homoserine => L-Cystathionine. Reaction R13363.
8. L-Cystathionine => L-Homocysteine. Reaction R01286.
9. L-Homocysteine => L-Methionine. 5-Methyltetrahydrofolate + L-Homocysteine <=> Tetrahydrofolate + L-Methionine (R00946, EC 2.1.1.13). Catalysed by 5-methyltetrahydrofolate--homocysteine methyltransferase: metH (FZ025_17865). Alternatively: 5-Methyltetrahydropteroyltri-L-glutamate + L-Homocysteine <=> Tetrahydropteroyltri-L-glutamate + L-Methionine (R04405, EC 2.1.1.14). Catalysed by 5-methyltetrahydropteroyltriglutamate--homocysteine methyltransferase: metE (FZ025_09505).

Further reactions
* S-Adenosyl-L-methionine => S-Adenosylmethioninamine. S-Adenosyl-L-methionine + H+ <=> S-Adenosylmethioninamine + CO2 (R00178, EC 4.1.1.50). Catalysed by S-adenosylmethionine decarboxylase: speD (FZ025_07555).
* 5'-Methylthioadenosine => S-Methyl-5-thio-D-ribose 1-phosphate. 5'-Methylthioadenosine + Orthophosphate <=> Adenine + S-Methyl-5-thio-D-ribose 1-phosphate (R01402, EC 2.4.2.28). Catalysed by purine-nucleoside/S-methyl-5'-thioadenosine phosphorylase / adenosine deaminase: pgeF (FZ025_04575).
* S-Methyl-5-thio-D-ribose 1-phosphate <=> S-Methyl-5-thio-D-ribulose 1-phosphate (R04420, EC 5.3.1.23). Catalysed by methylthioribose-1-phosphate isomerase: mtnA (FZ025_18110).
* 2-Hydroxy-3-keto-5-methylthiopentenyl-1-phosphate => 1,2-Dihydroxy-5-(methylthio)pent-1-en-3-one. 2-Hydroxy-3-keto-5-methylthiopentenyl-1-phosphate + H2O <=> 1,2-Dihydroxy-5-(methylthio)pent-1-en-3-one + Orthophosphate (R07394, EC 3.1.3.87). Catalysed by 2-hydroxy-3-keto-5-methylthiopentenyl-1-phosphate phosphatase: FZ025_01690.
* 2,3-Diketo-5-methylthiopentyl-1-phosphate => 1,2-Dihydroxy-5-(methylthio)pent-1-en-3-one. 2,3-Diketo-5-methylthiopentyl-1-phosphate + H2O <=> 1,2-Dihydroxy-5-(methylthio)pent-1-en-3-one + Orthophosphate (R07395, EC 3.1.3.77). Catalysed by enolase-phosphatase E1: mtnC (FZ025_00250).
* 4-Methylthio-2-oxobutanoic acid => L-Methionine. 4-Methylthio-2-oxobutanoic acid + L-Glutamate <=> L-Methionine + 2-Oxoglutarate (R07396, EC 2.6.1.57). Catalysed by aromatic-amino-acid transaminase: FZ025_07925.
* L-Cystathionine <=> L-Cysteine. L-Cystathionine + H2O <=> L-Cysteine + Ammonia + 2-Oxobutanoate (R01001, EC 4.4.1.1). Catalysed by cystathionine gamma-lyase: FZ025_05610.
* S-Adenosyl-L-methionine => S-Adenosyl-L-homocysteine. S-Adenosyl-L-methionine + DNA cytosine <=> S-Adenosyl-L-homocysteine + 5-Methylcytosine in DNA (R04858, EC 2.1.1.37). Catalysed by DNA (cytosine-5)-methyltransferase 1: FZ025_05910, FZ025_21750.
* O-Acetyl-L-serine + Hydrogen sulfide => L-Cysteine. O-Acetyl-L-serine + Hydrogen sulfide <=> L-Cysteine + Acetate (R00897, EC 2.5.1.47). Catalysed by cysteine synthase: FZ025_05870, cysK (FZ025_14345).
* L-Homoserine => O-Acetyl-L-homoserine. Acetyl-CoA + L-Homoserine <=> CoA + O-Acetyl-L-homoserine (R01776, EC 2.3.1.31). Catalysed by homoserine O-acetyltransferase/O-succinyltransferase: FZ025_17260.
* O-Acetyl-L-homoserine => L-Homocysteine. O-Acetyl-L-homoserine + Thiosulfate + Thioredoxin + H+ <=> L-Homocysteine + Sulfite + Thioredoxin disulfide + Acetate (R02026). Catalysed by cystathionine gamma-synthase: FZ025_03505.
* O-Acetyl-L-homoserine => L-Cystathionine. O-Acetyl-L-homoserine + L-Cysteine <=> L-Cystathionine + Acetate (R03217, EC 2.5.1.48). Catalysed by cystathionine gamma-synthase: FZ025_03505.
* O-Succinyl-L-homoserine => 2-Oxobutanoate. O-Succinyl-L-homoserine + H2O <=> 2-Oxobutanoate + Succinate + Ammonia (R00999, EC 2.5.1.48). Catalysed by cystathionine gamma-synthase: FZ025_03505.
* 2-Oxobutanoate <=> (S)-2-Aminobutanoate. (S)-2-Aminobutanoate + 2-Oxoglutarate <=> 2-Oxobutanoate + L-Glutamate (R10991, EC 2.6.1.42). Catalysed by branched-chain amino acid aminotransferase: FZ025_14565.
* O-Succinyl-L-homoserine => L-Homocysteine. O-Succinyl-L-homoserine + Hydrogen sulfide <=> L-Homocysteine + Succinate (R01288, EC 2.5.1.48). Catalysed by cystathionine gamma-synthase: FZ025_03505.
* L-Cysteine <=> Pyruvate. L-Cysteine + H2O <=> Hydrogen sulfide + Pyruvate + Ammonia (R00782, EC 4.4.1.1). Catalysed by cystathionine gamma-lyase: FZ025_05610.
* Mercaptopyruvate => Pyruvate. Mercaptopyruvate + Thioredoxin <=> Hydrogen sulfide + Pyruvate + Thioredoxin disulfide (R03105, EC 2.8.1.2). Catalysed by thiosulfate/3-mercaptopyruvate sulfurtransferase: FZ025_01100, FZ025_05275.
* L-Cystine => Thiocysteine. L-Cystine + H2O <=> Pyruvate + Ammonia + Thiocysteine (R02408, EC 4.4.1.1). Catalysed by cystathionine gamma-lyase: FZ025_05610.
* O-Phospho-L-serine <=> 3-Phosphonooxypyruvate. O-Phospho-L-serine + 2-Oxoglutarate <=> 3-Phosphonooxypyruvate + L-Glutamate (R04173, EC 2.6.1.52). Catalysed by phosphoserine aminotransferase: serC (FZ025_01420).
* 3-Phosphonooxypyruvate <=> 3-Phospho-D-glycerate. 3-Phospho-D-glycerate + NAD+ <=> 3-Phosphonooxypyruvate + NADH + H+ (R01513, EC 1.1.1.95). Catalysed by D-3-phosphoglycerate dehydrogenase / 2-oxoglutarate reductase: serA (FZ025_18840).
* O-Phospho-L-serine => L-Cysteine. O-Phospho-L-serine + Hydrogen sulfide <=> L-Cysteine + Orthophosphate (R07274, EC 2.5.1.47). Catalysed by cysteine synthase: FZ025_05870, cysK.
* (2R)-3-Sulfolactate <=> 3-Sulfopyruvate. (2R)-3-Sulfolactate + NAD+ <=> 3-Sulfopyruvate + NADH + H+ (R07136, EC 1.1.1.37). Catalysed by malate dehydrogenase: FZ025_03705.

Modules complete in this genome
* Methionine salvage pathway (M00034)
